Pyrimidine degradation in Pseudomonas aeruginosa PAO1

Genome GCF_000006765.1 (Gammaproteobacteria); 7 of 7 orthologous groups present.

- SsuD, Pyrimidine monooxygenase RutA (COG2141; EC 1.14.99.46): PA1186 (NP_249877.1, 339 aa), PA2090 (NP_250780.1, 359 aa), PA2326 (NP_251016.1, 469 aa), PA2348 (NP_251038.1, 462 aa), PA2356 (NP_251046.1, 381 aa), PA2483 (NP_251173.1, 333 aa), PA2598 (NP_251288.1, 360 aa), PA2600 (NP_251290.1, 355 aa), PA3444 (NP_252134.1, 382 aa), PA3954 (NP_252643.1, 364 aa), PA4155 (NP_252844.1, 435 aa)
- PncA, Ureidoacrylate amidohydrolase (COG1335; EC 3.5.1.110): PA1202 (NP_249893.1, 205 aa), PA1677 (NP_250368.1, 198 aa), PA2419 (NP_251109.1, 226 aa), PA2698 (NP_251388.1, 226 aa), PA3066 (NP_251756.1, 190 aa), PA3288 (NP_251978.1, 167 aa), PA3783 (NP_252472.1, 209 aa), PA3846 (NP_252535.1, 180 aa), PA3953 (NP_252642.1, 193 aa), PA4918 (NP_253605.1, 219 aa), PA5507 (NP_254194.1, 217 aa)
- RidA, Enamine deaminase RidA (COG0251; EC 3.5.99.10): PA0814 (NP_249505.1, 144 aa), PA1568 (NP_250259.1, 117 aa), PA3123 (NP_251813.1, 125 aa), PA3499 (NP_252189.1, 144 aa), PA4173 (NP_252862.1, 132 aa), PA5083 (NP_253770.1, 116 aa), PA5303 (NP_253990.1, 117 aa), PA5339 (NP_254026.1, 126 aa), PA5392 (NP_254079.1, 140 aa)
- NfnB, Malonic semialdehyde reductase (COG0778; EC 1.1.1.298): PA1274 (NP_249965.1, 218 aa), PA3208 (NP_251898.1, 186 aa), PA5190 (NP_253877.1, 200 aa)
- YdfG, 3-hydroxy acid dehydrogenase (COG4221; 1.1.1.298;EC 1.1.1.381): PA2892 (NP_251582.1, 274 aa), PA4907 (NP_253594.1, 253 aa)
- RutF, NADH-flavin reductase (COG1853; EC 1.5.1.42): PA1644 (NP_250335.1, 202 aa), PA4092 (NP_252781.1, 170 aa)
- UraA, Xanthine/uracil permease (COG2233): PA0166 (NP_248856.1, 468 aa), PA0352 (NP_249043.1, 461 aa), PA1507 (NP_250198.1, 455 aa), PA2938 (NP_251628.1, 485 aa), PA4647 (NP_253336.1, 427 aa)
